Tyrosine, Tryptophan, and Phenylalanine Metabolism in Devosia geojensis BD c194
Subsystem of EMBL GEMs Devosia geojensis BD c194, a genome-scale metabolic model of Devosia geojensis BD c194. It holds 19 reactions and 25 genes.
The model file names no subsystems; reactions are grouped by the subsystem or pathway that their identifiers have in BiGG, VMH, KEGG or MetaCyc, so a group may be only a fragment of its pathway.

reaction | equation | compartment | EC | gene rule | PMID
3-deoxy-D-arabino-heptulosonate 7-phosphate synthetase | D-Erythrose 4-phosphate + H2O + Phosphoenolpyruvate -> 2-Dehydro-3-deoxy-D-arabino-heptonate 7-phosphate + Phosphate | cytosol | 2.5.1.54 | WP_046107073.1 or WP_046108201.1 | -
3-dehydroquinate synthase | 2-Dehydro-3-deoxy-D-arabino-heptonate 7-phosphate -> 3-Dehydroquinate + Phosphate | cytosol | 4.2.3.4 | WP_046109546.1 or WP_046109722.1 | -
3-dehydroquinate dehydratase, irreversible | 3-Dehydroquinate -> 3-Dehydroshikimate + H2O | cytosol | 4.2.1.10 | WP_046109223.1 or WP_046109722.1 | -
Shikimate dehydrogenase | 3-Dehydroshikimate + H+ + NADPH <-> NADP+ + Shikimate | cytosol | 1.1.1.282 | WP_046109722.1 or WP_046110181.1 | -
Shikimate kinase | ATP + Shikimate -> ADP + H+ + Shikimate 5-phosphate | cytosol | 2.7.1.71 | WP_046109722.1 or WP_052732012.1 | -
3-phosphoshikimate 1-carboxyvinyltransferase | Phosphoenolpyruvate + Shikimate 5-phosphate <-> 5-O-(1-Carboxyvinyl)-3-phosphoshikimate + Phosphate | cytosol | 2.5.1.19 | WP_046109722.1 or WP_046109807.1 | -
Chorismate synthase | 5-O-(1-Carboxyvinyl)-3-phosphoshikimate -> Chorismate + Phosphate | cytosol | 4.2.3.5 | WP_046109744.1 | -
Anthranilate synthase | Chorismate + L-Glutamine -> Anthranilate + L-Glutamate + H+ + Pyruvate | cytosol | 4.1.3.27 | WP_046109046.1 or WP_052731769.1 or (WP_046109045.1 and WP_046109046.1) | -
Anthranilate phosphoribosyltransferase | Anthranilate + 5-Phospho-alpha-D-ribose 1-diphosphate -> Diphosphate + N-(5-Phospho-D-ribosyl)anthranilate | cytosol | 2.4.2.18 | WP_046109046.1 or WP_046109047.1 | -
Phosphoribosylanthranilate isomerase (irreversible) | N-(5-Phospho-D-ribosyl)anthranilate -> 1-(2-Carboxyphenylamino)-1-deoxy-D-ribulose 5-phosphate | cytosol | 5.3.1.24 | - | -
Indole-3-glycerol-phosphate synthase | 1-(2-Carboxyphenylamino)-1-deoxy-D-ribulose 5-phosphate + H+ -> C'-(3-Indolyl)-glycerol 3-phosphate + CO2 + H2O | cytosol | 4.1.1.48 | WP_046109048.1 | -
Tryptophan synthase (indoleglycerol phosphate) | C'-(3-Indolyl)-glycerol 3-phosphate + L-Serine -> Glyceraldehyde 3-phosphate + H2O + L-Tryptophan | cytosol | 4.2.1.20 | WP_046109816.1 and WP_046109817.1 | -
Tryptophan synthase (indoleglycerol phosphate) | C'-(3-Indolyl)-glycerol 3-phosphate -> Glyceraldehyde 3-phosphate + Indole | cytosol | 4.2.1.20 | WP_046109817.1 | -
Tryptophan synthase (indole) | Indole + L-Serine -> H2O + L-Tryptophan | cytosol | 4.2.1.20 | WP_046109816.1 | -
Phenylalanine transaminase | 2-Oxoglutarate + L-Phenylalanine <-> L-Glutamate + Phenylpyruvate | cytosol | 2.6.1.9 | WP_046106707.1 or WP_046107079.1 or WP_046109462.1 or WP_046109831.1 or WP_046109855.1 or WP_046110209.1 or WP_052731795.1 | -
Tyrosine transaminase | 2-Oxoglutarate + L-Tyrosine <-> 3-(4-Hydroxyphenyl)pyruvate + L-Glutamate | cytosol | 2.6.1.1, 2.6.1.5, 2.6.1.57 | WP_046106707.1 or WP_046109462.1 or WP_046109831.1 or WP_046109855.1 or WP_046110209.1 or WP_052731795.1 | -
Chorismate mutase | Chorismate -> Prephenate | cytosol | 5.4.99.5 | WP_046107220.1 | -
Prephenate dehydrogenase | NAD+ + Prephenate -> 3-(4-Hydroxyphenyl)pyruvate + CO2 + NADH | cytosol | 1.3.1.12 | WP_046109353.1 or WP_046109807.1 | -
Prephenate dehydratase | H+ + Prephenate -> CO2 + H2O + Phenylpyruvate | cytosol | 4.2.1.91 | WP_046107220.1 | -

Genes: WP_046109046.1, WP_046109047.1, WP_052731769.1, WP_046109045.1, WP_046107220.1, WP_046109744.1, WP_046107073.1, WP_046108201.1, WP_046109546.1, WP_046109722.1, WP_046109223.1, WP_046109048.1, WP_046106707.1, WP_046107079.1, WP_046109462.1, WP_046109831.1, WP_046109855.1, WP_046110209.1, WP_052731795.1, WP_046109353.1, WP_046109807.1, WP_046110181.1, WP_052732012.1, WP_046109816.1, WP_046109817.1